Organism: Nocardia puris. Proteins placed by automatic annotation (unreviewed entries).

Sub-pathway: L-glutamate from L-proline
Step 1 of 2: proline dehydrogenase (EC 1.5.5.2). Genes: DFR74_103313 (A0A366DT44)
  L-proline + a quinone = (S)-1-pyrroline-5-carboxylate + a quinol + H(+) [RHEA:23784]
Step 2 of 2: L-glutamate gamma-semialdehyde dehydrogenase (EC 1.2.1.88). Genes: DFR74_103314 (A0A366DRE7)
  L-glutamate 5-semialdehyde + NAD(+) + H2O = L-glutamate + NADH + 2 H(+) [RHEA:30235]

Pathway: L-proline degradation into L-glutamate (amino-acid degradation) in Nocardia puris.
